Molybdopterin biosynthesis in Methylocella silvestris BL2

Class: Cofactor biosynthesis. Proteins placed by automatic annotation (unreviewed entries).

Member: molybdopterin synthase (EC 2.8.1.12). Genes: Msil_1437 (B8ESR6)
  2 [molybdopterin-synthase sulfur-carrier protein]-C-terminal-Gly-aminoethanethioate + cyclic pyranopterin phosphate + H2O = molybdopterin + 2 [molybdopterin-synthase sulfur-carrier protein]-C-terminal Gly-Gly + 2 H(+) [RHEA:26333]
Member: molybdopterin adenylyltransferase (EC 2.7.7.75). Genes: Msil_3677 (B8EJ69)
  molybdopterin + ATP + H(+) = adenylyl-molybdopterin + diphosphate [RHEA:31331]
Member: molybdopterin molybdotransferase (EC 2.10.1.1). Genes: Msil_0501 (B8EJR9), Msil_0976 (B8EJZ8)
  adenylyl-molybdopterin + molybdate = Mo-molybdopterin + AMP + H(+) [RHEA:35047]
Member: GTP 3',8-cyclase (EC 4.1.99.22). Genes: moaA (Msil_1055, B8ELN0)
  GTP + AH2 + S-adenosyl-L-methionine = (8S)-3',8-cyclo-7,8-dihydroguanosine 5'-triphosphate + 5'-deoxyadenosine + L-methionine + A + H(+) [RHEA:49576]
Member: cyclic pyranopterin monophosphate synthase (EC 4.6.1.17). Genes: moaC (Msil_0502, B8EJS0)
  (8S)-3',8-cyclo-7,8-dihydroguanosine 5'-triphosphate = cyclic pyranopterin phosphate + diphosphate [RHEA:49580]
